Arginine and proline metabolism in Prevotella loescheii DSM 19665
Subsystem of AGORA2 Prevotella loescheii DSM 19665, a genome-scale metabolic model of Prevotella loescheii DSM 19665, version 2.01. It holds 12 reactions and 11 genes.
Reactions are grouped by the subsystem they have in other AGORA2 strains.

reaction | equation | compartment | EC | gene rule | PMID
1P4H2CBXLAH: 1-Pyrroline-4-hydroxy-2-carboxylate aminohydrolase (decyclizing) | 1-Pyrroline-4-hydroxy-2-carboxylate + H2O + H+ <-> 2,5-Dioxopentanoate + Ammonium | cytoplasm | 3.5.4.22 | g.29664.CDS.1183 | -
ACOCT: N-acetylornithine carbamoyltransferase | N(2)-acetyl-L-ornithine + Carbamoyl phosphate -> N-Acetyl-L-citrulline + phosphate | cytoplasm | 2.1.3.9 | g.29664.CDS.2298 | -
ARGDC: arginine decarboxylase | L-arginine + H+ -> agmatinium(2+) + CO2 | cytoplasm | 4.1.1.19 | g.29664.CDS.2501 | -
AGMD: Agmantine deiminase | agmatinium(2+) + H2O -> N-Carbamoylputrescine + Ammonium | cytoplasm | 3.5.3.12 | g.29664.CDS.2665 | -
EHGLAT: L-Erythro-4-Hydroxyglutamate:2-Oxoglutarate Aminotransferase | 2-Oxoglutarate + erythro-4-hydroxy-L-glutamate(1-) -> 4-hydroxy-2-oxoglutarate(2-) + L-glutamate | cytoplasm | 2.6.1.1 | g.29664.CDS.294 or g.29664.CDS.1368 or g.29664.CDS.1375 | -
DDPGA: 2-dehydro-3-deoxy-phosphogluconate aldolase | 4-hydroxy-2-oxoglutarate(2-) <-> glyoxylate + Pyruvate | cytoplasm | 4.1.2.14 | (g.29664.CDS.1366 and g.29664.CDS.1366) or g.29664.CDS.1366 | -
GGGABADr: gamma-glutamyl-gamma aminobutyric acid dehydrogenase | gamma-glutamyl-gamma-butyraldehyde + H2O + NADP+ <-> gamma-glutamyl-gamma aminobutyric acid + 2 H+ + NADPH | cytoplasm | 1.2.1.- | g.29664.CDS.232 | -
GGGABARr: Gamma-glutamyl-gamma aminobutyric acid dehydrogenase, NAD | gamma-glutamyl-gamma-butyraldehyde + H2O + NAD+ <-> gamma-glutamyl-gamma aminobutyric acid + 2 H+ + NADH | cytoplasm | 1.2.1.- | g.29664.CDS.232 | -
MTAN: methylthioadenosine nucleosidase | 5-Methylthioadenosine + H2O -> 5-Methylthio-D-ribose + Adenine | cytoplasm | 3.2.2.16 | g.29664.CDS.847 and g.29664.CDS.847 | -
SUCCITRDSs: N-succinyl-L-citrulline desuccinylase (spontaneous) | H2O + N-succinyl-L-citrulline -> L-citrulline + H+ + Succinate | cytoplasm | - | - | -
HYPSUCORNS: putative succinylornthine synthesis (hypothetical reaction) | Ornithine + Succinate -> H2O + N2-Succinyl-L-ornithine | cytoplasm | - | - | -
UREA: urease | H2O + 2 H+ + Urea -> CO2 + 2 Ammonium | cytoplasm | 3.5.1.5 | g.29664.CDS.2698 | -

Genes: g.29664.CDS.1183, g.29664.CDS.2298, g.29664.CDS.2665, g.29664.CDS.2501, g.29664.CDS.1366, g.29664.CDS.294, g.29664.CDS.1368, g.29664.CDS.1375, g.29664.CDS.232, g.29664.CDS.847, g.29664.CDS.2698